Peptidoglycan biosynthesis in Porphyromonas gulae

Class: Cell wall biogenesis. Proteins placed by automatic annotation (unreviewed entries).

Member: D-alanine--D-alanine ligase (EC 6.3.2.4). Genes: ddl (HR15_10455, A0A0A2F622)
  2 D-alanine + ATP = D-alanyl-D-alanine + ADP + phosphate + H(+) [RHEA:11224]
Member: UDP-N-acetylmuramate dehydrogenase (EC 1.3.1.98). Genes: murB (HR15_06470, A0A099WVA4)
  UDP-N-acetyl-alpha-D-muramate + NADP(+) = UDP-N-acetyl-3-O-(1-carboxyvinyl)-alpha-D-glucosamine + NADPH + H(+) [RHEA:12248]
Member: glutamate racemase (EC 5.1.1.3). Genes: murI (HR15_04440, A0A099WQA2)
  L-glutamate = D-glutamate [RHEA:12813]
Member: UDP-N-acetylmuramoyl-L-alanine--D-glutamate ligase (EC 6.3.2.9). Genes: murD (HR15_11685, A0A0A2EXX7)
  UDP-N-acetyl-alpha-D-muramoyl-L-alanine + D-glutamate + ATP = UDP-N-acetyl-alpha-D-muramoyl-L-alanyl-D-glutamate + ADP + phosphate + H(+) [RHEA:16429]
Member: UDP-N-acetylglucosamine 1-carboxyvinyltransferase (EC 2.5.1.7). Genes: murA (HR15_03450, A0A0A2EB01)
  phosphoenolpyruvate + UDP-N-acetyl-alpha-D-glucosamine = UDP-N-acetyl-3-O-(1-carboxyvinyl)-alpha-D-glucosamine + phosphate [RHEA:18681]
Member: UDP-N-acetylmuramate--L-alanine ligase (EC 6.3.2.8). Genes: murC (HR15_11700, A0A0A2F5K8)
  UDP-N-acetyl-alpha-D-muramate + L-alanine + ATP = UDP-N-acetyl-alpha-D-muramoyl-L-alanine + ADP + phosphate + H(+) [RHEA:23372]
Member: UDP-N-acetylmuramoyl-L-alanyl-D-glutamate--2,6-diaminopimelate ligase (EC 6.3.2.13). Genes: murE (HR15_11675, A0A0A2EQC0)
  UDP-N-acetyl-alpha-D-muramoyl-L-alanyl-D-glutamate + meso-2,6-diaminopimelate + ATP = UDP-N-acetyl-alpha-D-muramoyl-L-alanyl-gamma-D-glutamyl-meso-2,6-diaminopimelate + ADP + phosphate + H(+) [RHEA:23676]
Member: UDP-N-acetylmuramoyl-tripeptide--D-alanyl-D-alanine ligase (EC 6.3.2.10). Genes: murF (HR15_06725, A0A0A2F7S0)
  D-alanyl-D-alanine + UDP-N-acetyl-alpha-D-muramoyl-L-alanyl-gamma-D-glutamyl-meso-2,6-diaminopimelate + ATP = UDP-N-acetyl-alpha-D-muramoyl-L-alanyl-gamma-D-glutamyl-meso-2,6-diaminopimeloyl-D-alanyl-D-alanine + ADP + phosphate + H(+) [RHEA:28374]
Member: phospho-N-acetylmuramoyl-pentapeptide-transferase (EC 2.7.8.13). Genes: mraY (HR15_11680, A0A0A2EYT7)
  UDP-N-acetyl-alpha-D-muramoyl-L-alanyl-gamma-D-glutamyl-meso-2,6-diaminopimeloyl-D-alanyl-D-alanine + di-trans,octa-cis-undecaprenyl phosphate = di-trans,octa-cis-undecaprenyl diphospho-N-acetyl-alpha-D-muramoyl-L-alanyl-D-glutamyl-meso-2,6-diaminopimeloyl-D-alanyl-D-alanine + UMP [RHEA:28386]
Member: undecaprenyldiphospho-muramoylpentapeptide beta-N-acetylglucosaminyltransferase (EC 2.4.1.227). Genes: murG (HR15_11695, A0A0A2EXT6)
  di-trans,octa-cis-undecaprenyl diphospho-N-acetyl-alpha-D-muramoyl-L-alanyl-D-glutamyl-meso-2,6-diaminopimeloyl-D-alanyl-D-alanine + UDP-N-acetyl-alpha-D-glucosamine = di-trans,octa-cis-undecaprenyl diphospho-[N-acetyl-alpha-D-glucosaminyl-(1->4)]-N-acetyl-alpha-D-muramoyl-L-alanyl-D-glutamyl-meso-2,6-diaminopimeloyl-D-alanyl-D-alanine + UDP + H(+) [RHEA:31227]
